1,6-anhydro-N-acetylmuramate degradation in Vibrio thalassae

Class: Amino-sugar metabolism. Proteins placed by automatic annotation (unreviewed entries).

Member: anhydro-N-acetylmuramic acid kinase (EC 2.7.1.170). Genes: anmK (VTH8203_00585, A0A240EFA3)
  1,6-anhydro-N-acetyl-beta-muramate + ATP + H2O = N-acetyl-D-muramate 6-phosphate + ADP + H(+) [RHEA:24952]
Member: N-acetylmuramic acid 6-phosphate etherase (EC 4.2.1.126). Genes: murQ (VTH8203_00584, A0A240EEI2)
  N-acetyl-D-muramate 6-phosphate + H2O = N-acetyl-D-glucosamine 6-phosphate + (R)-lactate [RHEA:26410]
